MapMan bin: RNA biosynthesis > organelle machinery > RNA polymerase activities > nuclear-encoded organellar RNA polymerase (NEP)
Species: Magnolia biondii
Database: MapMan bin assignment (PLAZA 5.0)
Identifier: 15.6.1.1
Parent bin: RNA biosynthesis > organelle machinery > RNA polymerase activities

Genes assigned to this bin (1):
- MBI15_g27200_MAGBIO
